RNA processing > pre-mRNA splicing > spliceosome-associated non-snRNP MOS4-associated complex (MAC) > core components
Glycine max, MapMan bin assignment (PLAZA 5.0)

Identifier: 16.2.5.1
Parent bin: RNA processing > pre-mRNA splicing > spliceosome-associated non-snRNP MOS4-associated complex (MAC)
Child terms with annotated genes: RNA processing > pre-mRNA splicing > spliceosome-associated non-snRNP MOS4-associated complex (MAC) > core components > component MOS4 (2); RNA processing > pre-mRNA splicing > spliceosome-associated non-snRNP MOS4-associated complex (MAC) > core components > component CDC5/MAC1 (2); RNA processing > pre-mRNA splicing > spliceosome-associated non-snRNP MOS4-associated complex (MAC) > core components > component PRL1/MAC2 (2); RNA processing > pre-mRNA splicing > spliceosome-associated non-snRNP MOS4-associated complex (MAC) > core components > component MAC3 (2)

RNA processing > pre-mRNA splicing > spliceosome-associated non-snRNP MOS4-associated complex (MAC) > core components > component MOS4 (2):
- LOC100777152 (pre-mRNA-splicing factor SPF27 homolog)
- LOC100783349 (pre-mRNA-splicing factor SPF27 homolog)

RNA processing > pre-mRNA splicing > spliceosome-associated non-snRNP MOS4-associated complex (MAC) > core components > component CDC5/MAC1 (2):
LOC100790369 LOC100801352

RNA processing > pre-mRNA splicing > spliceosome-associated non-snRNP MOS4-associated complex (MAC) > core components > component PRL1/MAC2 (2):
- LOC100782357 (protein pleiotropic regulatory locus 1)
- LOC100775526 (protein pleiotropic regulatory locus 1)

RNA processing > pre-mRNA splicing > spliceosome-associated non-snRNP MOS4-associated complex (MAC) > core components > component MAC3 (2):
- LOC100527039 (pre-mRNA-processing factor 19 homolog 2)
- LOC100800213 (pre-mRNA-processing factor 19)
